Organism: Magnolia biondii
Source: MapMan bin assignment (PLAZA 5.0)

Genes assigned to this bin (2):
- MBI19_g17444_MAGBIO
- MBI16_g10827_MAGBIO

MapMan bin: Photosynthesis > photophosphorylation > chlororespiration > NADH dehydrogenase-like (NDH) complex > assembly and maintenance > assembly factor (CRR7)
Identifier: 1.1.8.1.6.6
Parent bin: Photosynthesis > photophosphorylation > chlororespiration > NADH dehydrogenase-like (NDH) complex > assembly and maintenance
